Starch and sucrose metabolism - Paraburkholderia hospita
KEGG pathway phs00500
Organism: Paraburkholderia hospita (Prokaryotes > Bacteria > Betaproteobacteria > Paraburkholderia)
Projected from a reference pathway through KEGG orthologs, so not all of it need apply to this organism.
Class: Metabolism > Carbohydrate metabolism

## Trehalose biosynthesis, D-glucose-1P => trehalose (module M00565, complete in this genome)
1. D-Glucose 1-phosphate => ADP-glucose. ATP + D-Glucose 1-phosphate <=> Diphosphate + ADP-glucose (R00948, EC 2.7.7.27). Catalysed by glucose-1-phosphate adenylyltransferase: glgC (C2L64_10615).
2. ADP-glucose => Amylose. ADP-glucose + Amylose <=> ADP + Amylose (R02421, EC 2.4.1.21). Catalysed by starch synthase: C2L64_25045, C2L64_10620.
3. Amylose <=> Starch (R02110, EC 2.4.1.18). Catalysed by 1,4-alpha-glucan branching enzyme: C2L64_31790.
4. Starch => Maltodextrin. Starch + n H2O <=> (n+1) Maltodextrin (R11261, EC 3.2.1.68). Catalysed by isoamylase: glgX (C2L64_31795), glgX (C2L64_25040).
5. Maltodextrin <=> 1-alpha-D-[(1->4)-alpha-D-Glucosyl](n-1)-alpha-D-glucopyranoside (R01824, EC 5.4.99.15). Catalysed by (1->4)-alpha-D-glucan 1-alpha-D-glucosylmutase: treY (C2L64_31810).
6. 1-alpha-D-[(1->4)-alpha-D-Glucosyl](n-1)-alpha-D-glucopyranoside => alpha,alpha-Trehalose. 1-alpha-D-[(1->4)-alpha-D-Glucosyl](n-1)-alpha-D-glucopyranoside + H2O <=> alpha,alpha-Trehalose + Maltodextrin (R11256, EC 3.2.1.141). Catalysed by maltooligosyltrehalose trehalohydrolase: treZ (C2L64_31800).

## Glycogen degradation, glycogen => glucose-6P (module M00855, partly present)
1. Starch => D-Glucose 1-phosphate. Starch + Orthophosphate <=> Amylose + D-Glucose 1-phosphate (R02111, EC 2.4.1.1). Catalysed by glycogen phosphorylase: C2L64_30245, C2L64_22915; 4-alpha-glucanotransferase: malQ (C2L64_31805).
2. D-Glucose 1-phosphate <=> D-Glucose 6-phosphate (R08639, EC 5.4.2.2). Catalysed by phosphomannomutase / phosphoglucomutase: C2L64_13535.

## Further reactions
- D-Glucose 1-phosphate => UDP-glucose. UTP + D-Glucose 1-phosphate <=> Diphosphate + UDP-glucose (R00289, EC 2.7.7.9). Catalysed by UTP--glucose-1-phosphate uridylyltransferase: galU (C2L64_05155), galU (C2L64_08450), galU (C2L64_14895).
- D-Glucose 1-phosphate => CDP-glucose. CTP + D-Glucose 1-phosphate <=> Diphosphate + CDP-glucose (R00956, EC 2.7.7.33). Catalysed by glucose-1-phosphate cytidylyltransferase: rfbF (C2L64_13940).
- D-Glucose => D-Glucose 6-phosphate. ATP + D-Glucose <=> ADP + D-Glucose 6-phosphate (R00299, EC 2.7.1.2). Catalysed by glucokinase: C2L64_03465.
- alpha,alpha-Trehalose => D-Glucose. alpha,alpha-Trehalose + H2O <=> 2 D-Glucose (R00010, EC 3.2.1.28). Catalysed by alpha,alpha-trehalase: treA (C2L64_33330).
- D-Glucose 6-phosphate <=> D-Fructose 6-phosphate (R00771, EC 5.3.1.9). Catalysed by glucose-6-phosphate isomerase: C2L64_08745.
- UDP-glucose + D-Glucose 6-phosphate => alpha,alpha'-Trehalose 6-phosphate. UDP-glucose + alpha-D-Glucose 6-phosphate <=> UDP + alpha,alpha'-Trehalose 6-phosphate (R02737, EC 2.4.1.15). Catalysed by trehalose 6-phosphate synthase: otsA (C2L64_08590), otsA (C2L64_12915), otsA (C2L64_04775), otsA (C2L64_49785).
- alpha,alpha'-Trehalose 6-phosphate => alpha,alpha-Trehalose. alpha,alpha'-Trehalose 6-phosphate + H2O <=> alpha,alpha-Trehalose + Orthophosphate (R02778, EC 3.1.3.12). Catalysed by trehalose 6-phosphate phosphatase: otsB (C2L64_04770).
- alpha-Maltose 1-phosphate => Amylose. alpha-Maltose 1-phosphate + Amylose(n) <=> Orthophosphate + Amylose(n+2) (R09994, EC 2.4.99.16). Catalysed by starch synthase (maltosyl-transferring): C2L64_31780.
- Cellobiose => D-Glucose. Cellobiose + H2O <=> 2 D-Glucose (R00306, EC 3.2.1.21). Catalysed by beta-glucosidase: C2L64_25605.
- Cellodextrin => Cellobiose + D-Glucose. Cellodextrin + (n-2) H2O <=> (n-2) D-Glucose + Cellobiose (R02887, EC 3.2.1.21). Catalysed by beta-glucosidase: C2L64_25605.
- Starch <=> Dextrin + Maltose (R02112, EC 3.2.1.1). Catalysed by alpha-amylase: C2L64_47160; maltose alpha-D-glucosyltransferase / alpha-amylase: treS (C2L64_31785).
- Maltose => D-Glucose. Maltose + H2O <=> 2 D-Glucose (R00028, EC 3.2.1.20). Catalysed by alpha-glucosidase: C2L64_26455.
- Maltose <=> alpha,alpha-Trehalose (R01557, EC 5.4.99.16). Catalysed by maltose alpha-D-glucosyltransferase / alpha-amylase: treS.
- Maltose => D-Glucose + Amylose. Amylose + n D-Glucose <=> n Maltose (R05196, EC 2.4.1.25). Catalysed by 4-alpha-glucanotransferase: malQ.
- Maltodextrin => Maltose. Maltodextrin + H2O <=> Maltose (R11262, EC 3.2.1.1). Catalysed by alpha-amylase: C2L64_47160; maltose alpha-D-glucosyltransferase / alpha-amylase: treS.
- Sucrose => D-Glucose + D-Fructose. Sucrose + H2O <=> D-Fructose + D-Glucose (R00801, EC 3.2.1.20). Catalysed by alpha-glucosidase: C2L64_26455.
- D-Fructose => D-Fructose 6-phosphate. ATP + D-Fructose <=> ADP + D-Fructose 6-phosphate (R00760, EC 2.7.1.4). Catalysed by fructokinase: C2L64_01000.
- UDP-glucose => Cellulose. UDP-glucose + Cellulose <=> UDP + Cellulose (R02889, EC 2.4.1.12). Catalysed by cellulose synthase (UDP-forming): C2L64_26715.
- beta-D-Glucoside => D-Glucose. beta-D-Glucoside + H2O <=> D-Glucose + ROH (R03527, EC 3.2.1.21). Catalysed by beta-glucosidase: C2L64_25605.

## Modules complete in this genome
- Trehalose biosynthesis, D-glucose-1P => trehalose (M00565)
- Glycogen biosynthesis, glucose-1P => glycogen/starch (M00854)
